XMP biosynthesis via de novo pathway in Halomonas campaniensis

Class: Purine metabolism. Proteins placed by automatic annotation (unreviewed entries).

Sub-pathway: XMP from IMP
Step 1 of 1: IMP dehydrogenase (EC 1.1.1.205). Genes: guaB (JI62_13555, A0A246RX12), guaB (BDK63_001582, A0A7W5K2H1)
  IMP + NAD(+) + H2O = XMP + NADH + H(+) [RHEA:11708]
